One subsystem of AGORA2 Eubacterium ventriosum ATCC 27560, a genome-scale metabolic model of Eubacterium ventriosum ATCC 27560, version 2.01: 3 reactions and 5 genes.

reaction | equation | compartment | EC | gene rule | PMID
lacaldehyde reductase (S-propane-1,2-diol forming) | proton + (S)-lactaldehyde + Nicotinamide adenine dinucleotide - reduced <-> (S)-propane-1,2-diol + Nicotinamide adenine dinucleotide | cytosol | 1.1.1.77 | 411463.4.peg.272 | -
Phosphoglycolate Phosphatase | 2-phosphonatoglycolate(3-) + Water -> glycolate + hydrogenphosphate | cytosol | 3.1.3.18 | 411463.4.peg.2522 or 411463.4.peg.555 | -
L(+)-tartrate dehydratase | L-tartrate -> Water + Oxaloacetate | cytosol | 4.2.1.32 | 411463.4.peg.1305 and 411463.4.peg.1306 | -

Genes: 411463.4.peg.272, 411463.4.peg.2522, 411463.4.peg.555, 411463.4.peg.1305, 411463.4.peg.1306

Subsystem: Glyoxylate and dicarboxylate metabolism